Lipoprotein biosynthesis (N-acyl transfer) in Carbonactinospora thermoautotrophica

Class: Protein modification. Proteins placed by automatic annotation (unreviewed entries).

Member: apolipoprotein N-acyltransferase (EC 2.3.1.269). Genes: lnt (LI90_2012, A0A132MT61)
  N-terminal S-1,2-diacyl-sn-glyceryl-L-cysteinyl-[lipoprotein] + a glycerophospholipid = N-acyl-S-1,2-diacyl-sn-glyceryl-L-cysteinyl-[lipoprotein] + a 2-acyl-sn-glycero-3-phospholipid + H(+) [RHEA:48228]
